3,4-dihydroxybenzoate biosynthesis in Mobilicoccus pelagius NBRC 104925

Class: Aromatic compound metabolism. Proteins placed by automatic annotation (unreviewed entries).

Sub-pathway: 3,4-dihydroxybenzoate from 3-dehydroquinate
Step 2 of 2: 3-dehydroshikimate dehydratase (EC 4.2.1.118). Genes: MOPEL_067_00890 (H5UR81)
  3-dehydroshikimate = 3,4-dihydroxybenzoate + H2O [RHEA:24848]
